EMBL GEMs Mitsuaria chitosanitabida NBRC 102408: genome-scale metabolic model of Mitsuaria chitosanitabida NBRC 102408
Built automatically with CarveMe from the RefSeq genome (Machado et al. 2018, PMID 30192979).

The model has 2083 reactions, 1459 metabolites and 977 genes. Metabolites by compartment: cytosol 901, periplasm 324, extracellular space 234.
The model file names no subsystems; reactions are grouped by the subsystem or pathway that their identifiers have in BiGG, VMH, KEGG or MetaCyc, so a group may be only a fragment of its pathway.

Subsystems (reactions, genes):
- Exchange and demand reactions: 230, 0
- Transport, Inner Membrane: 194, 116
- Glycerophospholipid metabolism: 185, 25
- Transport, Outer Membrane Porin: 184, 6
- Cofactor and Prosthetic Group Biosynthesis: 137, 122
- Nucleotide Salvage Pathway: 107, 70
- Cell Envelope Biosynthesis: 107, 40
- Alternate Carbon Metabolism: 96, 90
- Transport: 69, 64
- Membrane Lipid Metabolism: 56, 37
- Inorganic Ion Transport and Metabolism: 45, 34
- Lipopolysaccharide Biosynthesis / Recycling: 39, 33
- Murein Recycling: 33, 22
- Arginine and proline metabolism: 31, 32
- Transport, Outer Membrane: 30, 19
- Oxidative Phosphorylation: 28, 39
- Transport, extracellular: 26, 15
- Purine and Pyrimidine Biosynthesis: 25, 24
- PHAs Metabolism: 24, 2
- Valine, leucine, and isoleucine metabolism: 20, 21
- Tyrosine, Tryptophan, and Phenylalanine Metabolism: 20, 28
- Methionine Metabolism: 18, 15
- Glycolysis / Gluconeogenesis: 18, 22
- Reactions with no subsystem: 16, 10
- Histidine metabolism: 15, 19
- Threonine and Lysine Metabolism: 13, 15
- Lysine metabolism: 12, 5
- Pyruvate metabolism: 12, 17
- Citric Acid Cycle: 12, 19
- Cysteine Metabolism: 12, 18
- Pentose phosphate pathway: 12, 10
- Murein Biosynthesis: 12, 9
- Folate Metabolism: 11, 9
- Nitrogen metabolism: 10, 7
- Alanine and Aspartate Metabolism: 10, 15
- Carbohydrates and related molecules: 9, 5
- Glycine and Serine Metabolism: 9, 12
- Phosphate and sulfur: 7, 1
- Anaplerotic Reactions: 7, 8
- 4 hydroxyphenylacetate catabolism: 6, 3
- Nucleotides and nucleic acids: 6, 3
- Lipids: 6, 3
- Vitamins and Cofactor Biosynthesis: 6, 4
- Tyrosine metabolism: 5, 6
- Aromatic Compounds Degradation, B Ketoadipate pathway: 5, 4
- Amino acids and related molecules: 5, 2
- Valine, leucine and isoleucine degradation: 5, 3
- Glutamate metabolism: 5, 5
- NAD Metabolism: 5, 4
- Sulfur metabolism: 4, 6
- Methylglyoxal Metabolism: 4, 9
- Aromatic Compound degradation: 4, 1
- Putative Transporters: 4, 3
- Glycine, serine, alanine, and threonine metabolism: 4, 4
- Glycolysis: 3, 4
- Aromatic Acid Breakdown: 3, 2
- Fatty Acid Degradation: 3, 3
- Riboflavin metabolism: 3, 4
- Propanoate metabolism: 3, 6
- Butanoate metabolism: 3, 2
- Lysine biosynthesis: 3, 2
- Other Amino Acid Metabolism: 3, 5
- Nucleotides: 3, 3
- Fatty acid activation: 3, 3
- Membrane bioenergetics: 3, 1
- Central Metabolism: 3, 4
- TCA cycle: 2, 2
- Glycerolipid metabolism: 2, 3
- Nucleotide Metabolism: 2, 2
- cyanophycin metabolism: 2, 2
- Folate biosynthesis: 2, 1
- Fructose and mannose metabolism: 2, 3
- Energy Metabolism: 2, 1
- Glyoxylate and dicarboxylate metabolism: 2, 6
- Glyoxylate Metabolism: 2, 1
- Glutathione metabolism: 2, 4
- Terpenoid backbone biosynthesis: 2, 3
- Sugar Metabolism: 2, 0
- Biomass and maintenance functions: 2, 4
- Amino Acid Metabolism: 2, 3
- Gluconeogenesis: 2, 2
- Respiration: 2, 2
- Benzoate degradation: 1, 3
- Urea cycle and metabolism of amino groups: 1, 2
- Coenzymes and prosthetic groups: 1, 1
- Purine metabolism (De novo): 1, 2
- Stickland Reaction: 1, 1
- Ubiquinone Biosynthesis: 1, 1
- Starch metabolism: 1, 1
- Urea cycle/amino group metabolism: 1, 1
- Alternate Carbon and Nitrogen source, Amines and Polyamines Metabolism: 1, 0
- Cellulose Metabolism: 1, 1
- Glycine, serine and threonine metabolism: 1, 1
- Pyrimidine metabolism: 1, 2
- Phenylacetyl-CoA pathway: 1, 5
- Methane metabolism: 1, 3
- Wood Ljungadhl Pathway: 1, 1
- Galactose metabolism: 1, 0
- Membrane Metabolism: 1, 0
- Glycogen Metabolism: 1, 1
- Purine metabolism: 1, 1
- Laminarine Metabolism: 1, 1
- Starch and sucrose metabolism: 1, 2
- Polyprenyl Metabolism: 1, 1
- Photosynthesis: 1, 1
- Inositol phosphate metabolism: 1, 1
- 1 2 Propanediol Catabolism: 1, 1
- Inositol Metabolism: 1, 1
- Other: 1, 0
- Photorespiration/Glyoxylate Degredation: 1, 1
- Phenylalanine metabolism: 1, 0
- Redox Metabolism: 1, 1
- Vitamin B6 metabolism: 1, 1
- Pyridoxine Metabolism: 1, 1
- Oxidoreduction of electron transfer metabolites: 1, 1
- SUCC transport: 1, 1
- Lipopolysaccharide biosynthesis: 1, 0
- Cofactor and Prosthetic Group Metabolism: 1, 4
- ATP-driven transport: 1, 5
- Tryptophan metabolism: 1, 5
- UREA CYCLE: 1, 3
- Transport, ABC system: 1, 5

Biomass reaction Biomass reaction: 0.000215957 10-Formyltetrahydrofolate + 0.497466 L-Alanine + 0.000215957 S-Adenosyl-L-methionine + 0.286451 L-Arginine + 0.233442 L-Asparagine + 0.233442 L-Aspartate + 52.4155 ATP + 0.00504062 Calcium + 0.00504062 Chloride + 0.000557809 Coenzyme A + 9.68419e-05 Co2+ + 0.129292 CTP + 0.000686609 Cu2+ + 0.0886878 L-Cysteine + 0.0253397 DATP + 0.0261638 DCTP + 0.0261638 DGTP + 0.0253397 DTTP + 0.000215957 Flavin adenine dinucleotide oxidized + 0.00650293 Fe2+ + 0.00756142 Fe3+ + 0.254849 L-Glutamine + 0.254849 L-Glutamate + 0.59329 Glycine + 0.208303 GTP + 47.0666 H2O + 0.0917461 L-Histidine + 0.281354 L-Isoleucine + 0.189029 Potassium + 0.436303 L-Leucine + 0.332324 L-Lysine + 0.148832 L-Methionine + 0.00840103 Magnesium + 0.000215957 5,10-Methylenetetrahydrofolate + 0.000669178 Mn2+ + 9.68419e-05 Menaquinol 8 + 0.00177318 Nicotinamide adenine dinucleotide + 0.000432883 Nicotinamide adenine dinucleotide phosphate + 0.179414 L-Phenylalanine + 0.214074 L-Proline + 0.000215957 Pyridoxal 5'-phosphate + 0.000215957 Riboflavin + 0.208977 L-Serine + 0.004201 Sulfate + 0.000215957 5,6,7,8-Tetrahydrofolate + 0.000215957 Thiamine diphosphate + 0.245675 L-Threonine + 0.0550478 L-Tryptophan + 0.133541 L-Tyrosine + 0.0968419 Undecaprenyl-diphospho-N-acetylmuramoyl-(N-acetylglucosamine)-L-ala-D-glu-meso-2,6-diaminopimeloyl-D-ala-D-ala + 0.139553 UTP + 0.409798 L-Valine + 0.000330231 Zinc => 52.2462 ADP + 52.2462 H+ + 52.242 Phosphate + 0.749462 Diphosphate